Glycerophospholipid metabolism - Halorhabdus tiamatea
KEGG pathway hti00564
Organism: Halorhabdus tiamatea (Prokaryotes > Archaea > Methanobacteriota > Halorhabdus)
Derived from the reference map by orthology, which does not show that the pathway is active here.
Only part of this genome's gene assignments is listed here.
Class: Metabolism > Lipid metabolism

Reactions:
  sn-Glycero-3-phosphocholine => sn-Glycerol 3-phosphate + Choline. sn-Glycero-3-phosphocholine + H2O <=> Choline + sn-Glycerol 3-phosphate (R01030, EC 3.1.4.46). Catalysed by glycerophosphoryl diester phosphodiesterase: HTIA_0297.
  Glycerone phosphate => sn-Glycerol 1-phosphate. sn-Glycerol 1-phosphate + NAD+ <=> Glycerone phosphate + NADH + H+ (R05679, EC 1.1.1.261). Catalysed by glycerol-1-phosphate dehydrogenase [NAD(P)+]: HTIA_0352.
  sn-Glycerol 1-phosphate => 3-(O-Geranylgeranyl)-sn-glycerol 1-phosphate. Geranylgeranyl diphosphate + sn-Glycerol 1-phosphate <=> Diphosphate + 3-(O-Geranylgeranyl)-sn-glycerol 1-phosphate (R04158, EC 2.5.1.41). Catalysed by phosphoglycerol geranylgeranyltransferase: HTIA_2549.
  2,3-Bis-(O-geranylgeranyl)-sn-glycerol 1-phosphate => CDP-2,3-bis-(O-geranylgeranyl)-sn-glycerol. CTP + 2,3-Bis-(O-geranylgeranyl)-sn-glycerol 1-phosphate <=> Diphosphate + CDP-2,3-bis-(O-geranylgeranyl)-sn-glycerol (R08966, EC 2.7.7.67). Catalysed by CDP-2,3-bis-(O-geranylgeranyl)-sn-glycerol synthase: HTIA_0779.
  CDP-2,3-bis-(O-geranylgeranyl)-sn-glycerol => 2,3-Bis-(O-geranylgeranyl)-sn-glycero-1-phospho-L-serine. CDP-2,3-bis-(O-geranylgeranyl)-sn-glycerol + L-Serine <=> CMP + 2,3-Bis-(O-geranylgeranyl)-sn-glycero-1-phospho-L-serine (R10255, EC 2.7.8.38). Catalysed by archaetidylserine synthase: HTIA_0627.
  Glycerone phosphate => sn-Glycerol 1-phosphate. sn-Glycerol 1-phosphate + NADP+ <=> Glycerone phosphate + NADPH + H+ (R05680, EC 1.1.1.261). Catalysed by glycerol-1-phosphate dehydrogenase [NAD(P)+]: HTIA_0352.
  sn-Glycerol 3-phosphate <=> Glycerone phosphate. sn-Glycerol 3-phosphate + FAD <=> Glycerone phosphate + FADH2 (R00848, EC 1.1.5.3). Catalysed by glycerol-3-phosphate dehydrogenase: glpA (HTIA_1568); glycerol-3-phosphate dehydrogenase subunit B: glpB (HTIA_1569); glycerol-3-phosphate dehydrogenase subunit C: glpC (HTIA_1570).
  sn-Glycero-3-phosphoethanolamine => Ethanolamine + sn-Glycerol 3-phosphate. sn-Glycero-3-phosphoethanolamine + H2O <=> Ethanolamine + sn-Glycerol 3-phosphate (R01470, EC 3.1.4.46). Catalysed by glycerophosphoryl diester phosphodiesterase: HTIA_0297.
